EMBL GEMs Prochlorococcus marinus str MIT 9313 MIT9313: Folate Metabolism
Organism: Prochlorococcus marinus str MIT 9313 MIT9313
10 reactions and 10 genes.
The model file names no subsystems; reactions are grouped by the subsystem or pathway that their identifiers have in BiGG, VMH, KEGG or MetaCyc, so a group may be only a fragment of its pathway.

1. Glycolaldehyde dehydrogenase, EC 1.2.1.21
   Glycolaldehyde + H2O + Nicotinamide adenine dinucleotide → Glycolate + 2 H+ + Nicotinamide adenine dinucleotide - reduced  (cytosol)
   Genes: WP_011129570.1

2. 2-amino-4-hydroxy-6-hydroxymethyldihydropteridine diphosphokinase
   ATP + 2 Amino 4 hydroxy 6 hydroxymethyl 7 8 dihydropteridine → AMP + H+ + 2 Amino 4 hydroxy 6 hydroxymethyl 7 8 dihydropteridine diphosphate  (cytosol)
   Genes: WP_011131252.1

3. Dihydropteroate synthase, EC 2.5.1.15
   4-Aminobenzoate + 2 Amino 4 hydroxy 6 hydroxymethyl 7 8 dihydropteridine diphosphate → Dihydropteroate + Diphosphate  (cytosol)
   Genes: WP_011131252.1

4. Aminomethyltransferase, EC 2.1.2.10
   5-Formyltetrahydrofolate + H+ → H2O + 5,10-Methenyltetrahydrofolate  (cytosol)
   Genes: WP_011130510.1 or WP_011131579.1

5. Methenyltetrahydrofolate cyclohydrolase, EC 3.5.4.9
   H2O + 5,10-Methenyltetrahydrofolate ⇌ 10-Formyltetrahydrofolate + H+  (cytosol)
   Genes: WP_011130482.1

6. Formyltetrahydrofolate deformylase, EC 3.5.1.10
   10-Formyltetrahydrofolate + H2O → Formate + H+ + 5,6,7,8-Tetrahydrofolate  (cytosol)
   Genes: WP_011131617.1

7. Glycine Cleavage System, EC 2.1.2.10
   Glycine + Nicotinamide adenine dinucleotide + 5,6,7,8-Tetrahydrofolate → CO2 + 5,10-Methylenetetrahydrofolate + Nicotinamide adenine dinucleotide - reduced + Ammonium  (cytosol)
   Genes: WP_011129714.1 and WP_011131534.1 and WP_011131579.1 and WP_041384776.1

8. Methylenetetrahydrofolate dehydrogenase (NADP), EC 1.5.1.5
   5,10-Methylenetetrahydrofolate + Nicotinamide adenine dinucleotide phosphate ⇌ 5,10-Methenyltetrahydrofolate + Nicotinamide adenine dinucleotide phosphate - reduced  (cytosol)
   Genes: WP_011130482.1

9. Tetrahydrofolate aminomethyltransferase, EC 2.1.2.10
   H2O + 5,10-Methenyltetrahydrofolate → 5-Formyltetrahydrofolate + H+  (cytosol)

10. 5 10 methylenetetrahydrofolatereductase  NADPH, EC 1.5.1.20
   2 H+ + 5,10-Methylenetetrahydrofolate + Nicotinamide adenine dinucleotide phosphate - reduced → 5-Methyltetrahydrofolate + Nicotinamide adenine dinucleotide phosphate  (cytosol)
   Genes: WP_011131378.1

Genes: WP_011131252.1, WP_011130510.1, WP_011131579.1, WP_011131617.1, WP_011129570.1, WP_011129714.1, WP_011131534.1, WP_041384776.1, WP_011130482.1, WP_011131378.1